Organism: Zemynaea arenosa. Proteins placed by automatic annotation (unreviewed entries).

Sub-pathway: 7,8-dihydrofolate from 2-amino-4-hydroxy-6-hydroxymethyl-7,8-dihydropteridine diphosphate and 4-aminobenzoate
Step 1 of 2: dihydropteroate synthase (EC 2.5.1.15). Genes: folP (E4L96_08840, A0A4Y9SFC1)
  (7,8-dihydropterin-6-yl)methyl diphosphate + 4-aminobenzoate = 7,8-dihydropteroate + diphosphate [RHEA:19949]
Step 2 of 2: tetrahydrofolate synthase (EC 6.3.2.17); dihydrofolate synthase (EC 6.3.2.12). Genes: folC (E4L96_10350, A0A4Y9SCU1)
  (6S)-5,6,7,8-tetrahydrofolyl-(gamma-L-Glu)(n) + L-glutamate + ATP = (6S)-5,6,7,8-tetrahydrofolyl-(gamma-L-Glu)(n+1) + ADP + phosphate + H(+) [RHEA:10580]
  7,8-dihydropteroate + L-glutamate + ATP = 7,8-dihydrofolate + ADP + phosphate + H(+) [RHEA:23584]
  (6R)-5,10-methylenetetrahydrofolyl-(gamma-L-Glu)(n) + L-glutamate + ATP = (6R)-5,10-methylenetetrahydrofolyl-(gamma-L-Glu)(n+1) + ADP + phosphate + H(+) [RHEA:51912]
  10-formyltetrahydrofolyl-(gamma-L-Glu)(n) + L-glutamate + ATP = 10-formyltetrahydrofolyl-(gamma-L-Glu)(n+1) + ADP + phosphate + H(+) [RHEA:51904]

Sub-pathway: 5,6,7,8-tetrahydrofolate from 7,8-dihydrofolate
Step 1 of 1: dihydrofolate reductase (EC 1.5.1.3). Genes: E4L96_22200 (A0A4Y9RTY7)
  (6S)-5,6,7,8-tetrahydrofolate + NADP(+) = 7,8-dihydrofolate + NADPH + H(+) [RHEA:15009]

Not placed at a step:
Other members. Genes: folK (E4L96_05410, A0A4Y9SJ06)

Pathway: tetrahydrofolate biosynthesis (cofactor biosynthesis) in Zemynaea arenosa.
